# Sulfur relay system - Ensifer aridi
KEGG pathway eaw04122
Organism: Ensifer aridi (Prokaryotes > Bacteria > Alphaproteobacteria > Ensifer)
The steps and any description are KEGG's general ones. This genome's genes are matched to them by orthology.
Only part of this genome's gene assignments is listed here.
Class: Genetic Information Processing > Folding, sorting and degradation

Ubiquitin and ubiquitin-like proteins (Ubls) are signalling messengers that control many cellular functions, such as cell proliferation, apoptosis, and DNA repair. It is suggested that Ub-protein modification evolved from prokaryotic sulfurtransfer systems. Molybdenum cofactor (Moco) and thiamin are sulfur-containing cofactors whose biosynthesis includes a key sulfur transfer step that uses unique sulfur carrier proteins, MoaD and ThiS. Ubiquitin, MoaD, and ThiS are all structurally related proteins whose C-termini are activated through adenylation by homologous E1-like enzymes. s2T biosynthesis may share similar chemistry with Moco and thiamin synthesis. In Saccharomyces cerevisiae, Urm1 and Uba4 function as part of a ubl protein conjugation system, though they have sequence homology to bacterial sulfur-transfer enzymes and the ability to function in sulfur transfer.

Genes
mnmA (ACEP9W_17280): tRNA-uridine 2-sulfurtransferase [K00566; EC 2.8.1.13]
sseA (ACEP9W_05525): thiosulfate/3-mercaptopyruvate sulfurtransferase [K01011; EC 2.8.1.1, 2.8.1.2]
thiS (ACEP9W_24140): sulfur carrier protein [K03154]
ACEP9W_08120: molybdenum cofactor biosynthesis protein MoaE [K03635; EC 2.8.1.12]
moaC (ACEP9W_05745): cyclic pyranopterin monophosphate synthase [K03637; EC 4.6.1.17]
moaB (ACEP9W_09865): molybdopterin adenylyltransferase [K03638; EC 2.7.7.75]
moaA (ACEP9W_04270): GTP 3',8-cyclase [K03639; EC 4.1.99.22]
ACEP9W_13395: molybdopterin-synthase adenylyltransferase MoeB [K21029; EC 2.7.7.80]
